Gut microbiome atlas model msp_2090: Terpenoid backbone biosynthesis
Organism: unclassified Prevotella (metagenomic species pangenome msp_2090)
14 reactions.
The model file names no subsystems; reactions are grouped by the subsystem or pathway that their identifiers have in BiGG, VMH, KEGG or MetaCyc, so a group may be only a fragment of its pathway.

reaction | equation | compartment | EC | gene rule | PMID
rxn01500: (R)-Mevalonate:NAD+ oxidoreductase (CoA-acetylating) | 2 NAD + CoA + Mevalonic acid <=> 2 NADH + 2 H+ + HMG-CoA | cytosol | 1.1.1.88 | - | -
rxn02322: ATP:(R)-5-phosphomevalonate phosphotransferase | ATP + 5-phosphomevalonate <=> ADP + 5-diphosphomevalonate | cytosol | 2.7.4.2 | - | -
rxn00829: ATP:(R)-5-diphosphomevalonate carboxy-lyase (dehydrating) | ATP + 5-diphosphomevalonate => ADP + Phosphate + CO2 + Isopentenyldiphosphate | cytosol | 4.1.1.33 | - | -
rxn00830: Isopentenyl-diphosphate delta3-delta2-isomerase | Isopentenyldiphosphate <=> DMAPP | cytosol | 5.3.3.2 | - | -
rxn01213: Dimethylallyl-diphosphate:isopentenyl-diphosphate | Isopentenyldiphosphate + DMAPP => PPi + Geranyldiphosphate | cytosol | 2.5.1.1, 2.5.1.10, 2.5.1.29 | - | -
rxn01466: Geranyl-diphosphate:isopentenyl-diphosphate geranyltrans-transferase | Isopentenyldiphosphate + Geranyldiphosphate => PPi + Farnesyldiphosphate | cytosol | 2.5.1.1, 2.5.1.10, 2.5.1.29 | - | -
rxn01486: trans,trans-Farnesyl-diphosphate:isopentenyl-diphosphate | Isopentenyldiphosphate + Farnesyldiphosphate => PPi + Geranylgeranyl diphosphate | cytosol | 2.5.1.29 | - | -
rxn13477: Hexaprenyl-pyrophosphate-synthase | 3 Isopentenyldiphosphate + Farnesyldiphosphate => 3 PPi + all-trans-Hexaprenyl diphosphate | cytosol | 2.5.1.83 | - | -
rxn04308: di-trans,poly-cis-Decaprenyl-diphosphate:isopentenyl-diphosphate | 7 Isopentenyldiphosphate + trans,trans,cis-Geranylgeranyl diphosphate => 7 PPi + Bactoprenyl diphosphate | cytosol | 2.5.1.31 | - | -
rxn03908: ATP: 4-(Cytidine 5'-diphospho)-2-C-methyl-D-erythritol | ATP + 4--cytidine5-diphospho-2-C-methyl-D-erythritol <=> ADP + 2-phospho-4--cytidine5-diphospho-2-C-methyl-D-erythritol | cytosol | 2.7.1.148 | - | -
rxn03958: 1-Deoxy-D-xylulose-5-phosphate isomeroreductase | NADP + 2-C-methyl-D-erythritol4-phosphate <=> NADPH + H+ + 1-deoxy-D-xylulose5-phosphate | cytosol | 1.1.1.267 | - | -
rxn14070: (E)-4-hydroxy-3-methylbut-2-en-1-yl-diphosphate:oxidized ferredoxinoxidoreductase (hydrating) | 2-C-methyl-D-erythritol2-4-cyclodiphosphate + 2 Reducedferredoxin <=> H2O + 1-Hydroxy-2-methyl-2-butenyl 4-diphosphate + 2 Oxidizedferredoxin | cytosol | 1.17.7.1 | - | -
rxn04113: isopentenyl-diphosphate:NAD(P)+ oxidoreductase | NADPH + H+ + 1-Hydroxy-2-methyl-2-butenyl 4-diphosphate => H2O + NADP + Isopentenyldiphosphate | cytosol | 1.17.1.2 | - | -
rxn08352: 1-hydroxy-2-methyl-2-(E)-butenyl 4-diphosphate reductase (dmpp) | NADH + H+ + 1-Hydroxy-2-methyl-2-butenyl 4-diphosphate => H2O + NAD + DMAPP | cytosol | 1.17.1.2 | - | -